Cysteine and methionine metabolism - Hymenobacter aerilatus
KEGG pathway haei00270
Organism: Hymenobacter aerilatus (Prokaryotes > Bacteria > Bacteroidota > Hymenobacter)
Derived from the reference map by orthology, which does not show that the pathway is active here.
Class: Metabolism > Amino acid metabolism

[Cysteine biosynthesis, serine => cysteine (module M00021, complete in this genome)]
1. L-Serine <=> O-Acetyl-L-serine. L-Serine + Acetyl-CoA <=> O-Acetyl-L-serine + CoA (R00586, EC 2.3.1.30). Catalysed by serine O-acetyltransferase: MUN82_13585.
2. O-Acetyl-L-serine + Hydrogen sulfide => L-Cysteine. O-Acetyl-L-serine + Hydrogen sulfide <=> L-Cysteine + Acetate (R00897, EC 2.5.1.47). Catalysed by cysteine synthase: MUN82_13220, cysK (MUN82_13580).

[Methionine biosynthesis, aspartate => homoserine => methionine (module M00017, partly present)]
1. L-Aspartate => 4-Phospho-L-aspartate. ATP + L-Aspartate <=> ADP + 4-Phospho-L-aspartate (R00480, EC 2.7.2.4). Catalysed by aspartate kinase: MUN82_09260, MUN82_01995; bifunctional aspartokinase / homoserine dehydrogenase 1: thrA (MUN82_17415).
2. 4-Phospho-L-aspartate => L-Aspartate 4-semialdehyde. L-Aspartate 4-semialdehyde + Orthophosphate + NADP+ <=> 4-Phospho-L-aspartate + NADPH + H+ (R02291, EC 1.2.1.11). Catalysed by aspartate-semialdehyde dehydrogenase: MUN82_20280.
3. L-Aspartate 4-semialdehyde <=> L-Homoserine. L-Homoserine + NAD+ <=> L-Aspartate 4-semialdehyde + NADH + H+ (R01773, EC 1.1.1.3). Catalysed by homoserine dehydrogenase: MUN82_11065; bifunctional aspartokinase / homoserine dehydrogenase 1: thrA. Alternatively: L-Homoserine + NADP+ <=> L-Aspartate 4-semialdehyde + NADPH + H+ (R01775, EC 1.1.1.3). Catalysed by homoserine dehydrogenase: MUN82_11065; bifunctional aspartokinase / homoserine dehydrogenase 1: thrA.
4. L-Homoserine <=> O-Succinyl-L-homoserine. Succinyl-CoA + L-Homoserine <=> CoA + O-Succinyl-L-homoserine (R01777, EC 2.3.1.46). Catalysed by homoserine O-acetyltransferase/O-succinyltransferase: metX (MUN82_20230).
5. O-Succinyl-L-homoserine => L-Cystathionine. Reaction R03260. No gene is listed for this step.
6. From the product of step 3: L-Homoserine => O-Phospho-L-homoserine. ATP + L-Homoserine <=> ADP + O-Phospho-L-homoserine (R01771, EC 2.7.1.39). Catalysed by homoserine kinase: MUN82_17410.
7. O-Phospho-L-homoserine => L-Cystathionine. Reaction R13363. No gene is listed for this step.
8. L-Cystathionine => L-Homocysteine. L-Cystathionine + H2O <=> L-Homocysteine + Ammonia + Pyruvate (R01286, EC 4.4.1.13). Catalysed by cysteine-S-conjugate beta-lyase: MUN82_00270.
9. L-Homocysteine => L-Methionine. 5-Methyltetrahydrofolate + L-Homocysteine <=> Tetrahydrofolate + L-Methionine (R00946, EC 2.1.1.13). Catalysed by 5-methyltetrahydrofolate--homocysteine methyltransferase: metH (MUN82_16650). Alternatively: 5-Methyltetrahydropteroyltri-L-glutamate + L-Homocysteine <=> Tetrahydropteroyltri-L-glutamate + L-Methionine (R04405, EC 2.1.1.14). Catalysed by 5-methyltetrahydropteroyltriglutamate--homocysteine methyltransferase: metE (MUN82_01730).

[Methionine degradation (module M00035, partly present)]
1. L-Methionine => S-Adenosyl-L-methionine. Orthophosphate + Diphosphate + S-Adenosyl-L-methionine <=> ATP + L-Methionine + H2O (R00177, EC 2.5.1.6). Catalysed by S-adenosylmethionine synthetase: metK (MUN82_20370).
2. S-Adenosyl-L-methionine => S-Adenosyl-L-homocysteine. Reaction R04858. No gene is listed for this step.
3. S-Adenosyl-L-homocysteine => L-Homocysteine. S-Adenosyl-L-homocysteine + H2O <=> Adenosine + L-Homocysteine (R00192, EC 3.13.2.1). Catalysed by adenosylhomocysteinase: ahcY (MUN82_20650).
4. L-Serine + L-Homocysteine => L-Cystathionine. Reaction R01290. No gene is listed for this step.

[Further reactions]
  L-Cystathionine <=> L-Cysteine. L-Cystathionine + H2O <=> L-Cysteine + Ammonia + 2-Oxobutanoate (R01001, EC 4.4.1.1). Catalysed by cystathionine gamma-lyase / homocysteine desulfhydrase: MUN82_11060.
  Methanethiol => L-Methionine. O-Acetyl-L-homoserine + Methanethiol <=> L-Methionine + Acetate (R00651, EC 2.5.1.49). Catalysed by O-acetylhomoserine (thiol)-lyase: MUN82_20235.
  L-Homoserine => O-Acetyl-L-homoserine. Acetyl-CoA + L-Homoserine <=> CoA + O-Acetyl-L-homoserine (R01776, EC 2.3.1.31). Catalysed by homoserine O-acetyltransferase/O-succinyltransferase: metX.
  O-Acetyl-L-homoserine => L-Homocysteine. O-Acetyl-L-homoserine + Hydrogen sulfide <=> L-Homocysteine + Acetate (R01287, EC 2.5.1.49). Catalysed by O-acetylhomoserine (thiol)-lyase: MUN82_20235.
  O-Acetyl-L-homoserine => L-Homocysteine. O-Acetyl-L-homoserine + Thiosulfate + Thioredoxin + H+ <=> L-Homocysteine + Sulfite + Thioredoxin disulfide + Acetate (R02026). Catalysed by O-acetylhomoserine (thiol)-lyase: MUN82_20235.
  2-Oxobutanoate <=> (S)-2-Aminobutanoate. (S)-2-Aminobutanoate + 2-Oxoglutarate <=> 2-Oxobutanoate + L-Glutamate (R10991, EC 2.6.1.42). Catalysed by branched-chain amino acid aminotransferase: MUN82_00985, MUN82_03055.
  L-Cysteine <=> Pyruvate. L-Cysteine + H2O <=> Hydrogen sulfide + Pyruvate + Ammonia (R00782, EC 4.4.1.1, 4.4.1.13). Catalysed by cysteine-S-conjugate beta-lyase: MUN82_00270; cystathionine gamma-lyase / homocysteine desulfhydrase: MUN82_11060.
  3-Sulfino-L-alanine => 3-Sulfinylpyruvate. 3-Sulfino-L-alanine + 2-Oxoglutarate <=> 3-Sulfinylpyruvate + L-Glutamate (R02619, EC 2.6.1.1). Catalysed by aspartate aminotransferase: MUN82_11715, MUN82_14385, MUN82_02005, MUN82_08535.
  L-Cysteine <=> Mercaptopyruvate. L-Cysteine + 2-Oxoglutarate <=> Mercaptopyruvate + Glutamate (R00896, EC 2.6.1.1). Catalysed by aspartate aminotransferase: MUN82_11715, MUN82_14385, MUN82_02005, MUN82_08535.
  L-Cysteate <=> 3-Sulfopyruvate. L-Cysteate + 2-Oxoglutarate <=> 3-Sulfopyruvate + L-Glutamate (R02433, EC 2.6.1.1). Catalysed by aspartate aminotransferase: MUN82_11715, MUN82_14385, MUN82_02005, MUN82_08535.
  L-Cystine => Thiocysteine. L-Cystine + H2O <=> Pyruvate + Ammonia + Thiocysteine (R02408, EC 4.4.1.1, 4.4.1.13). Catalysed by cysteine-S-conjugate beta-lyase: MUN82_00270; cystathionine gamma-lyase / homocysteine desulfhydrase: MUN82_11060.
  L-Serine => Dehydroalanine. L-Serine <=> Dehydroalanine + H2O (R00590, EC 4.3.1.17). Catalysed by L-serine dehydratase: sdaAA (MUN82_15915), sdaAB (MUN82_07130).
  O-Phospho-L-serine <=> 3-Phosphonooxypyruvate. O-Phospho-L-serine + 2-Oxoglutarate <=> 3-Phosphonooxypyruvate + L-Glutamate (R04173, EC 2.6.1.52). Catalysed by phosphoserine aminotransferase: MUN82_09145.
  3-Phosphonooxypyruvate <=> 3-Phospho-D-glycerate. 3-Phospho-D-glycerate + NAD+ <=> 3-Phosphonooxypyruvate + NADH + H+ (R01513, EC 1.1.1.95). Catalysed by D-3-phosphoglycerate dehydrogenase / 2-oxoglutarate reductase: MUN82_09575, serA (MUN82_02310).
  O-Phospho-L-serine => L-Cysteine. O-Phospho-L-serine + Hydrogen sulfide <=> L-Cysteine + Orthophosphate (R07274, EC 2.5.1.47). Catalysed by cysteine synthase: MUN82_13220, cysK.
  1-Aminocyclopropane-1-carboxylate => 2-Oxobutanoate. 1-Aminocyclopropane-1-carboxylate + H2O <=> 2-Oxobutanoate + Ammonia (R00997, EC 3.5.99.7). Catalysed by 1-aminocyclopropane-1-carboxylate deaminase: MUN82_15795.
  L-Methionine S-oxide => L-Methionine. L-Methionine + Thioredoxin disulfide + H2O <=> L-Methionine S-oxide + Thioredoxin (R02025, EC 1.8.4.14). Catalysed by L-methionine (R)-S-oxide reductase: MUN82_17655.
  (2R)-3-Sulfolactate <=> 3-Sulfopyruvate. (2R)-3-Sulfolactate + NAD+ <=> 3-Sulfopyruvate + NADH + H+ (R07136, EC 1.1.1.37). Catalysed by malate dehydrogenase: mdh (MUN82_13100).

[Modules complete in this genome]
  Cysteine biosynthesis, serine => cysteine (M00021)
